Lysine metabolism in Neisseria animaloris DSM 21642
Subsystem of EMBL GEMs Neisseria animaloris DSM 21642, a genome-scale metabolic model of Neisseria animaloris DSM 21642. It holds 8 reactions and 4 genes.
The model file names no subsystems; reactions are grouped by the subsystem or pathway that their identifiers have in BiGG, VMH, KEGG or MetaCyc, so a group may be only a fragment of its pathway.

reaction | equation | compartment | EC | gene rule | PMID
DLYSOXGAT: D Lysine2 oxoglutarate aminotransferase | 2-Oxoglutarate + D-Lysine ⇌ D-Glutamate + 6-Amino-2-oxohexanoate | cytosol | - | WP_085390241.1 | -
DLYSPYRAT: D Lysinepyruvate aminotransferase | Pyruvate + D-Lysine ⇌ D-Alanine + 6-Amino-2-oxohexanoate | cytosol | - | WP_085390241.1 | -
LYSMO: Lysine oxygenase | L-Lysine + O2 → CO2 + H+ + H2O + 5-Aminopentanamide | cytosol | 1.13.12.2 | - | -
APENTAMAH | H2O + 5-Aminopentanamide → 5-Aminopentanoate + Ammonia | cytosol | 3.5.1.30 | - | -
APTNAT: 5-aminopentanoate:2-oxoglutarate aminotransferase | 2-Oxoglutarate + 5-Aminopentanoate ⇌ L-Glutamate + 5-Oxopentanoate | cytosol | 2.6.1.48 | - | -
OXPTNDH: Glutarate-semialdehyde:NAD+ oxidoreductase | H2O + NAD+ + 5-Oxopentanoate → 2 H+ + NADH + Glutarate | cytosol | 1.2.1.20 | WP_085389285.1 or WP_085389998.1 | -
GLCOAS: Glutaryl-CoA synthetase | ATP + CoA + Glutarate → ADP + Phosphate + Glutaryl-CoA | cytosol | 6.2.1.6 | WP_085389648.1 | -
GLUTCOADHc: Glutaryl-CoA dehydrogenase (citosol) | FAD + H+ + Glutaryl-CoA → Crotonoyl-CoA + CO2 + FADH2 | cytosol | 1.3.99.7 | - | -